L-tryptophan biosynthesis in Albibacterium bauzanense

Class: Amino-acid biosynthesis. Proteins placed by automatic annotation (unreviewed entries).

Sub-pathway: L-tryptophan from chorismate
Step 2 of 5: anthranilate phosphoribosyltransferase (EC 2.4.2.18). Genes: trpD (C8N28_0136, A0A4R1M0V2)
  N-(5-phospho-beta-D-ribosyl)anthranilate + diphosphate = 5-phospho-alpha-D-ribose 1-diphosphate + anthranilate [RHEA:11768]
Step 3 of 5: phosphoribosylanthranilate isomerase (EC 5.3.1.24). Genes: trpF (C8N28_0137, A0A4R1M528)
  N-(5-phospho-beta-D-ribosyl)anthranilate = 1-(2-carboxyphenylamino)-1-deoxy-D-ribulose 5-phosphate [RHEA:21540]
Step 4 of 5: indole-3-glycerol-phosphate synthase (EC 4.1.1.48). Genes: trpC (C8N28_1680, A0A4R1M0D6)
  1-(2-carboxyphenylamino)-1-deoxy-D-ribulose 5-phosphate + H(+) = (1S,2R)-1-C-(indol-3-yl)glycerol 3-phosphate + CO2 + H2O [RHEA:23476]
Step 5 of 5: tryptophan synthase (EC 4.2.1.20). Genes: trpA (C8N28_0139, A0A4R1LZS6), trpB (C8N28_0138, A0A4R1M1X2)
  (1S,2R)-1-C-(indol-3-yl)glycerol 3-phosphate + L-serine = D-glyceraldehyde 3-phosphate + L-tryptophan + H2O [RHEA:10532]
